GnRH signaling pathway - Falco rusticolus (gyrfalcon)
KEGG pathway frs04912
Organism: Falco rusticolus (gyrfalcon) (Eukaryotes > Animals > Birds > Falconiformes)
Derived from the reference map by orthology, which does not show that the pathway is active here.
Only part of this genome's gene assignments is listed here.
Class: Organismal Systems > Endocrine system

Gonadotropin-releasing hormone (GnRH) secretion from the hypothalamus acts upon its receptor in the anterior pituitary to regulate the production and release of the gonadotropins, LH and FSH. The GnRHR is coupled to Gq/11 proteins to activate phospholipase C which transmits its signal to diacylglycerol (DAG) and inositol 1,4,5-trisphosphate (IP3). DAG activates the intracellular protein kinase C (PKC) pathway and IP3 stimulates release of intracellular calcium. In addition to the classical Gq/11, coupling of Gs is occasionally observed in a cell-specific fashion. Signaling downstream of protein kinase C (PKC) leads to transactivation of the epidermal growth factor (EGF) receptor and activation of mitogen-activated protein kinases (MAPKs), including extracellular-signal-regulated kinase (ERK), Jun N-terminal kinase (JNK) and p38 MAPK. Active MAPKs translocate to the nucleus, resulting in activation of transcription factors and rapid induction of early genes.

[Interactions and regulation (reference wiring, genes placed by orthology)]
* Key: -> activation, -| inhibition, => induced expression, =| repressed expression, --- binding, -+- dissociation, ..> indirect effect, -/- lost interaction, ... state change.
* ADCY1 group (ADCY1, ADCY2, ADCY3, ADCY5, ADCY7, ADCY8, ADCY9, 119139913 [ADCY6]) is linked to PRKACB via 3',5'-Cyclic AMP
* PRKACB -> ATF4 (phosphorylation)
* 119150825 [GNRHR]/119151448 [GNRHR] -> GNA11/119141218 [GNAQ]
* GNA11/119141218 [GNAQ] -> PLCB2/PLCB4/PLCB1
* PLCB2/PLCB4/PLCB1 is linked to ITPR1/ITPR2 via D-myo-Inositol 1,4,5-trisphosphate
* PLCB2/PLCB4/PLCB1 is linked to PRKCA/PRKCB/PRKCD via Diacylglycerol
* ITPR1/ITPR2 is linked to CALM1 group (CALM1, CALML4, CALM2, 119148871 [CALM]) via Calcium cation
* CALM1 group -> CAMK2B group (CAMK2B, CAMK2D, CAMK2A, CAMK2G)
* PRKCA/PRKCB/PRKCD ..> MAP3K2 group (MAP3K2, MAP3K3, MAP3K4, 119146997 [MAP3K3]); PLA2G4F; PLD1; SRC; PTK2B
* PRKCA/PRKCB/PRKCD -> RAF1 (phosphorylation)
* MAP3K2 group -> MAP2K3/MAP2K6 (phosphorylation)
* MAP2K3/MAP2K6 -> MAPK12/MAPK13/MAPK14 (phosphorylation)
* SRC ..> CDC42
* SRC -> EGFR (phosphorylation)
* SRC -> KRAS/NRAS (indirect effect)
* EGFR -> GRB2
* GRB2 -> SOS1/SOS2
* SOS1/SOS2 -> KRAS/NRAS
* KRAS/NRAS -> RAF1
* RAF1 -> MAP2K1/MAP2K2 (phosphorylation)
* MAP2K1/MAP2K2 -> MAPK1 (phosphorylation)
* MAP2K4 -> MAPK10/MAPK9/MAPK8 (phosphorylation)
* MAPK10/MAPK9/MAPK8 -> JUN (phosphorylation)

[Genes]
* PLD1 (119156606): phospholipase D1/2 [K01115; EC 3.1.4.4]
* MMP2 (119157781): matrix metalloproteinase-2 (gelatinase A) [K01398; EC 3.4.24.24]
* 119148871: calmodulin [K02183]
* CALM1 (119150792): calmodulin [K02183]
* CALML4 (119151709): calmodulin [K02183]
* CALM2 (119155941): calmodulin [K02183]
* PRKCA (119155939): classical protein kinase C alpha type [K02677; EC 2.7.11.13]
* SOS1 (119150573): son of sevenless [K03099]
* SOS2 (119151055): son of sevenless [K03099]
* 119150825: gonadotropin-releasing hormone II receptor-like [K04280]
* 119151448: gonadotropin-releasing hormone II receptor-like [K04280]
* PRKACB (119155347): protein kinase A [K04345; EC 2.7.11.11]
* EGFR (119146882): epidermal growth factor receptor [K04361; EC 2.7.10.1]
* GRB2 (119157324): growth factor receptor-bound protein 2 [K04364]
* RAF1 (119146663): RAF proto-oncogene serine/threonine-protein kinase [K04366; EC 2.7.11.1]
* MAP2K1 (119151378): mitogen-activated protein kinase kinase 1 [K04368; EC 2.7.12.2]
* MAP2K2 (119146249): mitogen-activated protein kinase kinase 2 [K04369; EC 2.7.12.2]
* MAPK1 (119142490): mitogen-activated protein kinase 1/3 [K04371; EC 2.7.11.24]
* ATF4 (119148861): cyclic AMP-dependent transcription factor ATF-4 [K04374]
* CDC42 (119144698): cell division control protein 42 [K04393]
* MAP3K2 (119152209): mitogen-activated protein kinase kinase kinase 2 [K04420; EC 2.7.11.25]
* 119146997: mitogen-activated protein kinase kinase kinase 3 [K04421; EC 2.7.11.25]
* MAP3K3 (119158775): mitogen-activated protein kinase kinase kinase 3 [K04421; EC 2.7.11.25]
* MAP3K4 (119150364): mitogen-activated protein kinase kinase kinase 4 [K04428; EC 2.7.11.25]
* MAP2K4 (119157859): mitogen-activated protein kinase kinase 4 [K04430; EC 2.7.12.2]
* MAP2K3 (119147144): mitogen-activated protein kinase kinase 3 [K04432; EC 2.7.12.2]
* MAP2K6 (119155735): mitogen-activated protein kinase kinase 6 [K04433; EC 2.7.12.2]
* MAPK10 (119151525): mitogen-activated protein kinase 8/9/10 (c-Jun N-terminal kinase) [K04440; EC 2.7.11.24]
* MAPK9 (119152104): mitogen-activated protein kinase 8/9/10 (c-Jun N-terminal kinase) [K04440; EC 2.7.11.24]
* MAPK8 (119153817): mitogen-activated protein kinase 8/9/10 (c-Jun N-terminal kinase) [K04440; EC 2.7.11.24]
* MAPK12 (119149140): p38 MAP kinase [K04441; EC 2.7.11.24]
* MAPK13 (119158499): p38 MAP kinase [K04441; EC 2.7.11.24]
* MAPK14 (119158500): p38 MAP kinase [K04441; EC 2.7.11.24]
* JUN (119155866): transcription factor AP-1 [K04448]
* CAMK2B (119140441): calcium/calmodulin-dependent protein kinase (CaM kinase) II [K04515; EC 2.7.11.17]
* CAMK2D (119150850): calcium/calmodulin-dependent protein kinase (CaM kinase) II [K04515; EC 2.7.11.17]
* CAMK2A (119152810): calcium/calmodulin-dependent protein kinase (CaM kinase) II [K04515; EC 2.7.11.17]
* CAMK2G (119154122): calcium/calmodulin-dependent protein kinase (CaM kinase) II [K04515; EC 2.7.11.17]
* 119141218: guanine nucleotide-binding protein G(q) subunit alpha [K04634]
* GNA11 (119146601): guanine nucleotide-binding protein subunit alpha-11 [K04635]
* CACNA1C (119148167): voltage-dependent calcium channel L type alpha-1C [K04850]
* CACNA1D (119146924): voltage-dependent calcium channel L type alpha-1D [K04851]
* 119158510: voltage-dependent calcium channel L type alpha-1S [K04857]
* ITPR1 (119147379): inositol 1,4,5-triphosphate receptor type 1 [K04958]
* ITPR2 (119148025): inositol 1,4,5-triphosphate receptor type 2 [K04959]
* FSHB (119155032): follitropin subunit beta [K05250]
* SRC (119154890): tyrosine-protein kinase Src [K05704; EC 2.7.10.2]
* PLCB2 (119154609): phosphatidylinositol phospholipase C, beta [K05858; EC 3.1.4.11]
* PLCB4 (119156109): phosphatidylinositol phospholipase C, beta [K05858; EC 3.1.4.11]
* PLCB1 (119156128): phosphatidylinositol phospholipase C, beta [K05858; EC 3.1.4.11]
* PTK2B (119150181): focal adhesion kinase 2 [K05871; EC 2.7.10.2]
* PRKCD (119147203): novel protein kinase C delta type [K06068; EC 2.7.11.13]
* KRAS (119148068): GTPase KRas [K07827]
* NRAS (119158661): GTPase NRas [K07828]
* ADCY1 (119146946): adenylate cyclase 1 [K08041; EC 4.6.1.1]
* ADCY2 (119145176): adenylate cyclase 2 [K08042; EC 4.6.1.1]
* ADCY3 (119149532): adenylate cyclase 3 [K08043; EC 4.6.1.1]
* ADCY5 (119152092): adenylate cyclase 5 [K08045; EC 4.6.1.1]
* 119139913: adenylate cyclase 6 [K08046; EC 4.6.1.1]
* ADCY7 (119157662): adenylate cyclase 7 [K08047; EC 4.6.1.1]
* ADCY8 (119145366): adenylate cyclase 8 [K08048; EC 4.6.1.1]
* ADCY9 (119145858): adenylate cyclase 9 [K08049; EC 4.6.1.1]
* PLA2G4F (119150797): cytosolic phospholipase A2 zeta [K16342; EC 3.1.1.4]
* PRKCB (119146976): classical protein kinase C beta type [K19662; EC 2.7.11.13]
